Pathway: Peroxisome - Bartonella apihabitans
KEGG pathway bapa04146
Organism: Bartonella apihabitans (Prokaryotes > Bacteria > Alphaproteobacteria > Bartonella)
Projected from a reference pathway through KEGG orthologs, so not all of it need apply to this organism.
Class: Cellular Processes > Transport and catabolism

Genes
  BBC0178_013610: isocitrate dehydrogenase (NADP) [K00031; EC 1.1.1.42]
  BBC0178_003100: NAD+ diphosphatase [K03426; EC 3.6.1.22]
  BBC0178_006000: catalase [K03781; EC 1.11.1.6]
  BBC0178_007440: superoxide dismutase, Fe-Mn family [K04564; EC 1.15.1.1]
  BBC0178_015590: superoxide dismutase, Cu-Zn family [K04565; EC 1.15.1.1]
